# Hedgehog signaling pathway - Struthio camelus australis (South African ostrich)
KEGG pathway scam04340
Organism: Struthio camelus australis (South African ostrich) (Eukaryotes > Animals > Birds > Palaeognathae)
Genes are placed on KEGG's reference pathway by orthology. The organism may not use every step.
Class: Environmental Information Processing > Signal transduction

The Hedgehog (Hh) signaling pathway has numerous roles in the control of cell proliferation, tissue patterning, stem cell maintenance and development. The primary cilium is an important center for transduction of the Hedgehog signal in vertebrates. In Hh's absence, the Ptch receptor localizes to the cilium, where it inhibits Smo activation. Gli proteins are phosphorylated by PKA, CKI and GSK3B and partially degraded into truncated Gli repressor form (GliR) that suppresses Hh target gene transcription in the nucleus. In Hh's presence, Ptch disappears from the cilium, and activated Smo contributes to the translocation of the protein complex Gli, Sufu, Kif7 to ciliary tip, where Gli dissociates from the negative regulator Sufu. The production of Gli activator form (GliA) occurs and the increased nuclear accumulation of GliA results in activation transcription of Hh target genes.

Interactions and regulation (reference wiring, genes placed by orthology):
- GPR161 activates 3',5'-Cyclic AMP.
- 3',5'-Cyclic AMP activates PRKACB.
- PRKACB binds CSNK1A1 group (CSNK1A1, CSNK1G3, CSNK1G2, CSNK1G1, CSNK1D, CSNK1E) and GSK3B.
- PRKACB activates GLI1/GLI2/GLI3 by phosphorylation.
- GLI1/GLI2/GLI3 binds SUFU and KIF7.
- HHATL inhibits HHAT.
- IQCE binds the complex of EFCAB7 + EVC/EVC2.
- KIF3A activates GLI1/GLI2/GLI3.
- PTCH2/104152422 [PTCH1]/104146473 [PTCH1] binds LRP2/BOC/CDON.
- ADRBK2/104140378 [ADRBK] binds CSNK1A1 group.
- GLI1/GLI2/GLI3 represses expression of GLI1/GLI2/GLI3, PTCH2/104152422 [PTCH1]/104146473 [PTCH1], HHIP, CCND1/CCND2 and BCL2.
- CUL1 binds FBXW11/BTRC.
- The complex of CUL1 + FBXW11/BTRC ubiquitinates GLI1/GLI2/GLI3.
- SMURF2/SMURF1 ubiquitinates PTCH2/104152422 [PTCH1]/104146473 [PTCH1].
- The complex of CUL3 + SPOPL/SPOP ubiquitinates SUFU.
- CUL3 binds SPOPL/SPOP.
- The complex of SPOPL/SPOP + CUL3 ubiquitinates GLI1/GLI2/GLI3.
- GLI1/GLI2/GLI3 induces expression of GLI1/GLI2/GLI3, PTCH2/104152422 [PTCH1]/104146473 [PTCH1], HHIP, CCND1/CCND2 and BCL2.

Genes:
- 104152422: protein patched homolog 1-like [K06225]
- 104146473: protein patched homolog 1 [K06225]
- PTCH2 (104148006): LOW QUALITY PROTEIN: protein patched homolog 2 [K11101]
- GPR161 (104144245): G-protein coupled receptor 161 isoform X1 [K08439]
- PRKACB (104143004): cAMP-dependent protein kinase catalytic subunit beta isoform X1 [K04345; EC 2.7.11.11]
- CSNK1A1 (104142510): casein kinase I isoform alpha [K08957; EC 2.7.11.1]
- CSNK1G3 (104150255): casein kinase I isoform gamma-3 isoform X1 [K08958; EC 2.7.11.1]
- CSNK1G2 (104150787): LOW QUALITY PROTEIN: casein kinase I isoform gamma-2 [K08958; EC 2.7.11.1]
- CSNK1G1 (104139036): casein kinase I isoform gamma-1 isoform X1 [K08958; EC 2.7.11.1]
- CSNK1D (104140200): casein kinase I isoform delta isoform X1 [K08959; EC 2.7.11.1]
- CSNK1E (104137948): casein kinase I isoform epsilon [K08960; EC 2.7.11.1]
- GSK3B (104153693): glycogen synthase kinase-3 beta [K03083; EC 2.7.11.26]
- GLI1 (104138311): zinc finger protein GLI1 [K16797]
- GLI2 (104139624): zinc finger protein GLI2 [K16798]
- GLI3 (104147052): transcriptional activator GLI3 isoform X1 [K06230]
- SUFU (104138128): suppressor of fused homolog isoform X1 [K06229]
- KIF7 (104148393): kinesin-like protein KIF7 [K18806]
- HHIP (104153482): hedgehog-interacting protein [K06231]
- CCND1 (104152854): G1/S-specific cyclin-D1 [K04503]
- CCND2 (104144405): G1/S-specific cyclin-D2 [K10151]
- BCL2 (104145935): apoptosis regulator Bcl-2 [K02161]
- CUL1 (104150319): cullin-1 [K03347]
- FBXW11 (104154038): F-box/WD repeat-containing protein 11 isoform X1 [K03362]
- BTRC (104138120): F-box/WD repeat-containing protein 1A isoform X1 [K03362]
- HHAT (104140278): protein-cysteine N-palmitoyltransferase HHAT [K24678; EC 2.3.1.-]
- HHATL (104150132): protein-cysteine N-palmitoyltransferase HHAT-like protein [K24679]
- DISP1 (104151711): protein dispatched homolog 1 [K24680]
- SCUBE2 (104147523): signal peptide, CUB and EGF-like domain-containing protein 2 [K24706]
- BOC (104144260): brother of CDO isoform X1 [K20020]
- CDON (104148670): cell adhesion molecule-related/down-regulated by oncogenes [K20033]
- LRP2 (104138383): low-density lipoprotein receptor-related protein 2 [K06233]
- 104149744: uncharacterized protein C16orf52 homolog [K23663]
- MGRN1 (104143892): E3 ubiquitin-protein ligase MGRN1 isoform X1 [K10604; EC 2.3.2.27]
- SMURF2 (104146761): E3 ubiquitin-protein ligase SMURF2 [K04678; EC 2.3.2.26]
- SMURF1 (104150841): E3 ubiquitin-protein ligase SMURF1 [K04678; EC 2.3.2.26]
- ADRBK2 (104150507): beta-adrenergic receptor kinase 2 [K00910; EC 2.7.11.15]
- 104140378: beta-adrenergic receptor kinase 1-like [K00910; EC 2.7.11.15]
- EVC (104151439): ellis-van Creveld syndrome protein [K19605]
- EVC2 (104151394): limbin isoform X1 [K19608]
- EFCAB7 (104153022): EF-hand calcium-binding domain-containing protein 7 isoform X1 [K23852]
- IQCE (104153931): IQ domain-containing protein E [K24677]
- KIF3A (104147014): kinesin-like protein KIF3A [K10394]
- CUL3 (104144625): cullin-3 [K03869]
- SPOPL (104145708): speckle-type POZ protein-like isoform X1 [K10523]
- SPOP (104149510): speckle-type POZ protein [K10523]
